Protein translocation > chloroplast > thylakoid membrane Sec1 translocation system
Punica granatum, MapMan bin assignment (PLAZA 5.0)

Identifier: 23.1.5
Parent bin: Protein translocation > chloroplast
Child terms with annotated genes: Protein translocation > chloroplast > thylakoid membrane Sec1 translocation system > component SecA1 (1); Protein translocation > chloroplast > thylakoid membrane Sec1 translocation system > component SecY1 (1); Protein translocation > chloroplast > thylakoid membrane Sec1 translocation system > component SecE1 (1)

Protein translocation > chloroplast > thylakoid membrane Sec1 translocation system > component SecA1 (1):
PGR042G2980

Protein translocation > chloroplast > thylakoid membrane Sec1 translocation system > component SecY1 (1):
PGR102G2112

Protein translocation > chloroplast > thylakoid membrane Sec1 translocation system > component SecE1 (1):
PGR142G3696
